Cell division > cell cycle organisation > metaphase to anaphase transition > Anaphase-Promoting Complex/Cyclosome (APC/C)-dependent ubiquitination > APC/C E3 ubiquitin protein ligase complex > platform subcomplex > component APC1
Marchantia polymorpha, MapMan bin assignment (MapMan store resource 538)

Identifier: 13.2.4.1.1.1.1
Parent bin: Cell division > cell cycle organisation > metaphase to anaphase transition > Anaphase-Promoting Complex/Cyclosome (APC/C)-dependent ubiquitination > APC/C E3 ubiquitin protein ligase complex > platform subcomplex

Genes assigned to this bin (1):
- mapoly0044s0071
